Glycine, serine and threonine metabolism in Camelus dromedarius
Subsystem of 9838 (GEMsforTrophicLevels), a genome-scale metabolic model of Camelus dromedarius. It holds 68 reactions and 52 genes.

1. HMR_0457, EC 2.7.1.31
   ATP + glycerate → 3-phospho-D-glycerate + ADP + H+  (cytosol)
   Genes: GLYCTK
   Evidence: PMID 16753811, 216417, 2537226, 6252205

2. HMR_3839, EC 1.1.1.95
   3-phospho-D-glycerate + NAD+ ⇌ 3-phosphonooxypyruvate + H+ + NADH  (cytosol)
   Genes: PHGDH or UBAC2
   Evidence: PMID 14645240

3. HMR_3841, EC 2.6.1.52
   3-phosphonooxypyruvate + glutamate ⇌ 3-phosphoserine + AKG  (cytosol)
   Genes: PSAT1
   Evidence: PMID 12633500, 6089514

4. HMR_3843, EC 3.1.3.3
   3-phosphoserine + H2O → Pi + serine  (cytosol)
   Genes: VPS29 or PSPH
   Evidence: PMID 4307821

5. HMR_3845, EC 2.1.2.1
   serine + THF ⇌ 5,10-methylene-THF + glycine + H2O  (cytosol)
   Genes: SHMT1
   Evidence: PMID 10762066, 6821365, 8505317

6. HMR_3901, EC 2.1.1.20
   glycine + SAM → H+ + SAH + sarcosine  (cytosol)
   Genes: GNMT
   Evidence: PMID 9597750

7. N, N-Dimethylglycine:Electron-Transfer Flavoprotein Oxidoreductase (Demethylating) (HMR_4700), EC 1.5.8.4
   formaldehyde + H+ + NADPH + sarcosine ⇌ dimethylglycine + H2O + NADP+  (cytosol)
   Genes: DMGDH or ENSCDRG00005012399

8. HMR_4582, EC 2.1.4.1
   arginine + glycine ⇌ guanidinoacetate + ornithine  (cytosol)
   Genes: GATM
   Evidence: PMID 15465786, 9148748

9. Formation of Hexanoyl-Glycine (HEXGLYc), EC 2.3.1.13
   glycine + hexanoyl-CoA → CoA + H+ + Hexanoyl-Glycine  (cytosol)
   Genes: ENSCDRG00005000712
   Evidence: PMID 500826, 8283379, 22133302, 8725270

10. Formation of Suberyl-Glycine (SUBGLYc), EC 2.3.1.13
   glycine + Suberyl Coenzyme A → CoA + H+ + Suberyl-Glycine  (cytosol)
   Genes: ENSCDRG00005000712
   Evidence: PMID 2775902, 947635

11. L-allo-threonine acetaldehyde-lyase (glycine-forming) (R06171), EC 4.1.2.48, 4.1.2.49
   L-Allothreonine ⇌ acetaldehyde + glycine  (cytosol)

12. HMR_3883, EC 4.3.1.17, 4.3.1.19
   serine → H+ + NH3 + pyruvate  (cytosol)
   Genes: SRR or SDS or SDSL
   Evidence: PMID 4433562

13. HMR_4198, EC 2.6.1.51
   pyruvate + serine → alanine + hydroxypyruvate  (cytosol)
   Genes: AGXT
   Evidence: PMID 10347152, 6469715

14. HMR_4199, EC 3.5.1.14
   H2O + N-acetyl-L-alanine ⇌ acetate + alanine  (cytosol)
   Genes: ACY1
   Evidence: PMID 9518469

15. HMR_4937, EC 2.3.2.2
   alanine + GSH ⇌ cys-gly + gamma-L-glutamyl-L-alanine  (cytosol)
   Genes: GGT6 or GGT7 or GGT5 or GGT1
   Evidence: PMID 7892271

16. HMR_4466, EC 5.3.1.22
   hydroxypyruvate → 2-hydroxy-3-oxopropanoate  (cytosol)
   Genes: HYI

17. HMR_4200, EC 4.3.1.17, 4.3.1.19
   serine → dehydroalanine + H2O  (cytosol)
   Genes: SRR or SDS or SDSL
   Evidence: PMID 4433562

18. HMR_3974, EC 4.3.1.17, 4.3.1.19
   dehydroalanine + H2O → H+ + NH3 + pyruvate  (cytosol)
   Genes: SRR or SDS or SDSL
   Evidence: PMID 15618015, 4156834

19. HMR_0460, EC 2.7.1.31
   ATP + glycerate → 3-phospho-D-glycerate + ADP + H+  (mitochondria)
   Genes: GLYCTK
   Evidence: PMID 16753811, 216417, 2537226, 6252205

20. HMR_3750, EC 2.3.1.13
   CoA + H+ + isobutyrylglycine ⇌ glycine + isobutyryl-CoA  (mitochondria)
   Genes: ENSCDRG00005000712
   Evidence: PMID 3707752

21. HMR_3771, EC 2.3.1.13
   CoA + H+ + isovalerylglycine ⇌ glycine + isovaleryl-CoA  (mitochondria)
   Genes: ENSCDRG00005000712
   Evidence: PMID 3707752

22. HMR_3772, EC 2.3.1.13
   3-methylcrotonoylglycine + CoA + H+ ⇌ 3-methylcrotonyl-CoA + glycine  (mitochondria)
   Genes: ENSCDRG00005000712
   Evidence: PMID 657530, 11406611

23. HMR_3770, EC 1.3.8.5
   3-methylcrotonyl-CoA + FADH2 ⇌ FAD + isovaleryl-CoA  (mitochondria)
   Genes: ACADSB

24. HMR_3782, EC 2.3.1.13
   2-methylbutyryl-CoA + glycine ⇌ 2-methylbutyrylglycine + CoA + H+  (mitochondria)
   Genes: ENSCDRG00005000712
   Evidence: PMID 3707752

25. HMR_3847, EC 2.3.1.29
   CoA + L-2-amino-3-oxobutanoic acid ⇌ acetyl-CoA + glycine  (mitochondria)
   Genes: ENSCDRG00005009760

26. HMR_3794, EC 2.3.1.1
   CoA + H+ + N-acetyl-L-alanine ⇌ acetyl-CoA + alanine  (mitochondria)
   Genes: NAGS
   Evidence: PMID 12594532, 12459178

27. Acetylation of Glycine (GLYACm)
   acetyl-CoA + glycine → CoA + H+ + Acetyl-Glycine  (mitochondria)
   Evidence: PMID 24816252

28. Acetylation of Threonine (THRACm)
   acetyl-CoA + threonine → CoA + H+ + Acetyl-Threonine  (mitochondria)
   Evidence: PMID 24816252

29. Acetylation of Homoserine (ACHOMm)
   acetyl-CoA + homoserine → CoA + H+ + Acetylhomoserine  (mitochondria)
   Evidence: PMID 24816252

30. HMR_4788, EC 2.6.1.44
   alanine + glyoxalate → glycine + pyruvate  (mitochondria)
   Genes: AGXT2 or AGXT

31. HMR_3939, EC 2.3.1.37
   2-amino-3-oxoadipate + CoA ⇌ glycine + succinyl-CoA  (mitochondria)
   Genes: ALAS2 or ALAS1 or ENSCDRG00005020022 or ENSCDRG00005020032
   Evidence: PMID 7592562

32. HMR_4742, EC 2.3.1.37
   glycine + H+ + succinyl-CoA → 5-aminolevulinate + CO2 + CoA  (mitochondria)
   Genes: ALAS2 or ALAS1 or ENSCDRG00005020022 or ENSCDRG00005020032
   Evidence: PMID 7592562

33. HMR_4792, EC 2.1.2.1
   5,10-methylene-THF + glycine + H2O ⇌ serine + THF  (mitochondria)
   Genes: SHMT2
   Evidence: PMID 10762066, 6821365, 8505317

34. HMR_8434, EC 1.8.1.4, 2.1.2.10
   S-aminomethyldihydrolipoamide + THF → 5,10-methylene-THF + dihydrolipoamide + H+ + NH3  (mitochondria)
   Genes: ENSCDRG00005005386 and AMT and DLD

35. HMR_6409, EC 1.8.1.4, 2.1.2.10
   H+ + lipoamide + NADH ⇌ dihydrolipoamide + NAD+  (mitochondria)
   Genes: ENSCDRG00005005386 and AMT and DLD
   Evidence: PMID 2643922

36. HMR_8436, EC 1.8.1.4, 2.1.2.10
   S-aminomethyldihydrolipoylprotein + THF → 5,10-methylene-THF + dihydrolipoylprotein + H+ + NH3  (mitochondria)
   Genes: ENSCDRG00005005386 and AMT and DLD

37. HMR_8437, EC 1.8.1.4, 2.1.2.10
   H+ + lipoylprotein + NADH ⇌ dihydrolipoylprotein + NAD+  (mitochondria)
   Genes: ENSCDRG00005005386 and AMT and DLD

38. HMR_8433, EC 1.8.1.4, 2.1.2.10
   glycine + H+ + lipoamide → CO2 + S-aminomethyldihydrolipoamide  (mitochondria)
   Genes: ENSCDRG00005005386 and AMT and DLD

39. HMR_8435, EC 1.4.4.2
   glycine + H+ + lipoylprotein → CO2 + S-aminomethyldihydrolipoylprotein  (mitochondria)
   Genes: ENSCDRG00005005386 and AMT and DLD

40. Formation of Propionyl-Glycine (PPIOGLYc), EC 2.3.1.13
   glycine + propanoyl-CoA ⇌ CoA + H+ + Propionyl-Glycine  (mitochondria)
   Genes: ENSCDRG00005000712

41. Formation of Tiglylglycine (TIGGLYc), EC 2.3.1.13
   glycine + tiglyl-CoA ⇌ CoA + H+ + Tiglyl Glycine  (mitochondria)
   Genes: ENSCDRG00005000712

42. HMR_3752, EC 1.3.8.5
   FADH2 + methacrylyl-CoA ⇌ FAD + isobutyryl-CoA  (mitochondria)
   Genes: ACADSB

43. HMR_3784, EC 1.3.8.5
   2-methylbutyryl-CoA + FAD ⇌ FADH2 + tiglyl-CoA  (mitochondria)
   Genes: ACADSB

44. HMR_3849, EC 1.5.3.1, 1.5.99.1
   H2O + O2 + sarcosine → formaldehyde + glycine + H2O2  (peroxisome)
   Genes: SARDH or PIPOX

45. HMR_4789, EC 1.4.3.3
   glycine + H2O + O2 → glyoxalate + H+ + H2O2 + NH3  (peroxisome)
   Genes: DAO

46. HMR_4791, EC 2.6.1.44
   alanine + glyoxalate → glycine + pyruvate  (peroxisome)
   Genes: AGXT

47. HMR_4467, EC 2.6.1.51
   pyruvate + serine → alanine + hydroxypyruvate  (peroxisome)
   Genes: AGXT

48. HMR_3852, EC 1.4.3.21
   aminoacetone + H2O + O2 → H+ + H2O2 + methylglyoxal + NH3  (cytosol)
   Genes: AOC3

49. HMR_3856, EC 1.1.1.79, 1.1.1.81
   H+ + methylglyoxal + NADH → D-lactaldehyde + NAD+  (cytosol)
   Genes: GRHPR

50. HMR_3860
   H+ + L-2-amino-3-oxobutanoic acid → aminoacetone + CO2  (mitochondria)

51. HMR_4584, EC 2.7.3.2
   ATP + creatine ⇌ ADP + creatine-phosphate + H+  (cytosol)
   Genes: CKB or CKM or CKMT1A or CKMT2

52. HMR_4696, EC 1.1.99.1
   choline + NAD+ → betaine_aldehyde + H+ + NADH  (cytosol)
   Genes: CHDH

53. HMR_4697, EC 1.2.1.8
   betaine_aldehyde + H2O + NAD+ → betaine + 2 H+ + NADH  (cytosol)
   Genes: ALDH7A1
   Evidence: PMID 10505788, 7646513

54. HMR_4699, EC 2.1.1.5
   betaine + homocysteine → dimethylglycine + methionine  (cytosol)
   Genes: ENSCDRG00005000037 or LOC105084827

55. HMR_4698, EC 1.2.1.8
   betaine_aldehyde + H2O + NADP+ → betaine + 2 H+ + NADPH  (cytosol)
   Genes: ALDH7A1
   Evidence: PMID 10505788, 7646513

56. HMR_8439, EC 1.5.8.4
   dimethylglycine + FAD + H2O → FADH2 + formaldehyde + sarcosine  (mitochondria)
   Genes: DMGDH

57. HMR_8441, EC 1.1.99.1
   choline + FAD → betaine_aldehyde + FADH2  (mitochondria)
   Genes: CHDH

58. HMR_8440, EC 1.2.1.8
   betaine_aldehyde + H2O + NAD+ → betaine + 2 H+ + NADH  (mitochondria)
   Genes: ALDH7A1

59. HMR_9718, EC 2.7.1.39
   ATP + homoserine → ADP + H+ + O-phospho-L-homoserine  (cytosol)

60. HMR_9486, EC 4.2.3.1
   H2O + O-phospho-L-homoserine → Pi + threonine  (cytosol)
   Genes: THNSL1

61. HMR_4284
   threonine → acetaldehyde + glycine  (cytosol)

62. HMR_4348, EC 4.3.1.19
   threonine → 2-oxobutyrate + H+ + NH3  (cytosol)
   Genes: SDS or SDSL

63. HMR_8442, EC 1.2.7.2
   2-oxobutyrate + CoA + NAD+ → CO2 + NADH + propanoyl-CoA  (cytosol)

64. L-threonine:NAD+ oxidoreductase (R01465), EC 1.1.1.103
   NAD+ + threonine ⇌ H+ + NADH + L-2-amino-3-oxobutanoic acid  (cytosol)

65. HMR_5392, EC 6.3.2.17
   6 ATP + 6 glutamate + THF → 6 ADP + 6 H+ + 6 Pi + THF-hexaglutamate  (cytosol)
   Genes: FPGS
   Evidence: PMID 16859665, 2645826, 2695555, 7027025, 7142207

66. HMR_5393, EC 3.4.19.9
   6 H2O + THF-hexaglutamate → 6 glutamate + THF  (cytosol)
   Genes: GGH
   Evidence: PMID 12909365, 16859665

67. HMR_7702, EC 1.1.1.79, 1.1.1.81
   glyoxalate + H+ + NADPH ⇌ glycolate + NADP+  (cytosol)
   Genes: GRHPR

68. HMR_7703, EC 1.1.3.15
   glycolate + O2 → glyoxalate + H2O2  (cytosol)
   Genes: HAO2 or HAO1